1-deoxy-D-xylulose 5-phosphate biosynthesis in Qipengyuania marisflavi

Class: Metabolic intermediate biosynthesis. Proteins placed by automatic annotation (unreviewed entries).

Sub-pathway: 1-deoxy-D-xylulose 5-phosphate from D-glyceraldehyde 3-phosphate and pyruvate
Step 1 of 1: 1-deoxy-D-xylulose-5-phosphate synthase (EC 2.2.1.7). Genes: dxs (FEV51_08420, A0A5S3P5U3)
  D-glyceraldehyde 3-phosphate + pyruvate + H(+) = 1-deoxy-D-xylulose 5-phosphate + CO2 [RHEA:12605]
